AMP biosynthesis via salvage pathway in Caballeronia catudaia

Class: Purine metabolism. Proteins placed by automatic annotation (unreviewed entries).

Sub-pathway: AMP from ADP
Step 1 of 1: adenylate kinase (EC 2.7.4.3). Genes: adk (AWB75_00598, A0A157ZFK0)
  AMP + ATP = 2 ADP [RHEA:12973]

Sub-pathway: AMP from adenine
Step 1 of 1: adenine phosphoribosyltransferase (EC 2.4.2.7). Genes: apt (AWB75_00426, A0A157Z976)
  AMP + diphosphate = 5-phospho-alpha-D-ribose 1-diphosphate + adenine [RHEA:16609]
